AGORA2 Enterococcus gallinarum ERR2221362: Purine synthesis
Organism: Enterococcus gallinarum ERR2221362
11 reactions and 12 genes.

reaction | equation | compartment | EC | gene rule | PMID
adenylsuccinate lyase | N6-(1,2-Dicarboxyethyl)-AMP <=> AMP + Fumarate | cytosol | 4.3.2.2 | ERR2221362.contigs.RAST.CDS.1982 | -
adenylosuccinate lyase | (S)-2-[5-Amino-1-(5-phospho-D-ribosyl)imidazole-4-carboxamido]succinate <=> 5-Amino-1-(5-Phospho-D-ribosyl)imidazole-4-carboxamide + Fumarate | cytosol | 4.3.2.2 | ERR2221362.contigs.RAST.CDS.1982 | -
Phosphoribosylaminoimidazolecarboxamide Formyltransferase | 10-Formyltetrahydrofolate + 5-Amino-1-(5-Phospho-D-ribosyl)imidazole-4-carboxamide <=> 5-Formamido-1-(5-phospho-D-ribosyl)imidazole-4-carboxamide + 5,6,7,8-Tetrahydrofolate | cytosol | 2.1.2.3 | ERR2221362.contigs.RAST.CDS.1971 and ERR2221362.contigs.RAST.CDS.1971 | -
IMP Cyclohydrolase | Water + IMP <=> 5-Formamido-1-(5-phospho-D-ribosyl)imidazole-4-carboxamide | cytosol | 2.1.2.3, 3.5.4.10 | ERR2221362.contigs.RAST.CDS.1971 and ERR2221362.contigs.RAST.CDS.1971 | -
Glutamine Phosphoribosyldiphosphate Amidotransferase | L-glutamine + Water + 5-Phospho-alpha-D-ribose 1-diphosphate => L-glutamate + Diphosphate + 5-Phospho-beta-D-ribosylamine | cytosol | 2.4.2.14 | ERR2221362.contigs.RAST.CDS.1974 | -
phosphoribosylglycinamide synthetase | ATP + Glycine + 5-Phospho-beta-D-ribosylamine => ADP + N1-(5-Phospho-D-ribosyl)glycinamide + proton + hydrogenphosphate | cytosol | 6.3.4.13 | ERR2221362.contigs.RAST.CDS.1970 | -
phosphoribosylglycinamide formyltransferase, irreversible | 10-Formyltetrahydrofolate + N1-(5-Phospho-D-ribosyl)glycinamide => N2-Formyl-N1-(5-phospho-D-ribosyl)glycinamide + proton + 5,6,7,8-Tetrahydrofolate | cytosol | 2.1.2.2 | ERR2221362.contigs.RAST.CDS.1972 | -
Phosphoribosylformylglycinamidine Synthase | ATP + N2-Formyl-N1-(5-phospho-D-ribosyl)glycinamide + L-glutamine + Water => ADP + 2-(Formamido)-N1-(5-phospho-D-ribosyl)acetamidine + L-glutamate + proton + hydrogenphosphate | cytosol | 6.3.5.3 | ERR2221362.contigs.RAST.CDS.1977 and ERR2221362.contigs.RAST.CDS.1976 and ERR2221362.contigs.RAST.CDS.1975 | -
phosphoribosylaminoimidazole synthase | ATP + 2-(Formamido)-N1-(5-phospho-D-ribosyl)acetamidine => ADP + 5-amino-1-(5-phospho-D-ribosyl)imidazole + 2 proton + hydrogenphosphate | cytosol | 6.3.3.1 | ERR2221362.contigs.RAST.CDS.1973 | -
Phosphoribosylaminoimidazole carboxylase | 5-amino-1-(5-phospho-D-ribosyl)imidazole + ATP + Bicarbonate => 5-amino-1-(5-phospho-D-ribosyl)imidazole-4-carboxylate + ADP + proton + hydrogenphosphate | cytosol | 4.1.1.21 | ERR2221362.contigs.RAST.CDS.1983 and ERR2221362.contigs.RAST.CDS.1984 | -
phosphoribosylaminoimidazolesuccinocarboxamide synthase | 5-amino-1-(5-phospho-D-ribosyl)imidazole-4-carboxylate + L-aspartate + ATP => (S)-2-[5-Amino-1-(5-phospho-D-ribosyl)imidazole-4-carboxamido]succinate + ADP + proton + hydrogenphosphate | cytosol | 6.3.2.6 | ERR2221362.contigs.RAST.CDS.1978 | -